# Protein translocation > mitochondrion > outer mitochondrion membrane TOM translocation system > regulatory component Tom6

Organism: Zea mays
Source: MapMan bin assignment (MapMan store resource 537)

Genes assigned to this bin (1):
- LOC100192814 (uncharacterized LOC100192814)

Identifier: 23.2.1.6
Parent bin: Protein translocation > mitochondrion > outer mitochondrion membrane TOM translocation system
